PK14825.1 targets
Cannabis sativa, PlantRegMap

Method: promoter scan with the factor's binding motif, no further support

Genes with the motif in their promoter (1632):
PK00040.1, PK00043.1_3, PK00136.5, PK00136.6, PK00186.4, PK00189.1, PK00189.1_3, PK00193.1_2, PK00193.2_2, PK00202.5, PK00260.1, PK00260.1_102, PK00260.1_103, PK00260.1_105, PK00260.1_108, PK00260.1_11, PK00260.1_112, PK00260.1_113, PK00260.1_115, PK00260.1_117, PK00260.1_118, PK00260.1_119, PK00260.1_120, PK00260.1_122, PK00260.1_125,
PK00260.1_128, PK00260.1_130, PK00260.1_133, PK00260.1_135, PK00260.1_136, PK00260.1_148, PK00260.1_150, PK00260.1_151, PK00260.1_152, PK00260.1_156, PK00260.1_16, PK00260.1_162, PK00260.1_165, PK00260.1_166, PK00260.1_168, PK00260.1_17, PK00260.1_171, PK00260.1_173, PK00260.1_178, PK00260.1_179, PK00260.1_182, PK00260.1_183, PK00260.1_184, PK00260.1_186, PK00260.1_187,
PK00260.1_2, PK00260.1_21, PK00260.1_22, PK00260.1_24, PK00260.1_25, PK00260.1_26, PK00260.1_28, PK00260.1_3, PK00260.1_36, PK00260.1_37, PK00260.1_39, PK00260.1_42, PK00260.1_45, PK00260.1_46, PK00260.1_50, PK00260.1_54, PK00260.1_6, PK00260.1_60, PK00260.1_61, PK00260.1_62, PK00260.1_68, PK00260.1_69, PK00260.1_73, PK00260.1_8, PK00260.1_81,
PK00260.1_82, PK00260.1_90, PK00260.1_91, PK00260.1_93, PK00260.1_94, PK00260.1_95, PK00260.1_97, PK00275.1_2, PK00275.2, PK00283.1, PK00283.1_5, PK00327.2, PK00366.1_4, PK00366.2, PK00376.2, PK00382.1, PK00388.1, PK00394.1, PK00394.1_2, PK00394.2, PK00394.2_2, PK00406.1, PK00439.1, PK00456.1, PK00476.1,
PK00520.1_2, PK00537.1_2, PK00616.1_3, PK00616.1_4, PK00650.1_2, PK00650.4, PK00657.1, PK00686.2_2, PK00728.1, PK00749.1, PK00752.1, PK00755.2, PK00755.2_2, PK00765.1, PK00807.2, PK00809.1_3, PK00819.1_2, PK00834.3_2, PK00958.1, PK00966.1_3, PK00966.2_3, PK00971.1, PK00971.3, PK00984.3, PK00990.1,
PK01023.11, PK01023.11_3, PK01023.14_151, PK01023.14_156, PK01023.9_3, PK01029.1, PK01067.1, PK01071.2, PK01081.3, PK01081.3_2, PK01087.3, PK01092.1, PK01098.2, PK01115.2, PK01181.2, PK01192.2, PK01192.2_2, PK01194.1_4, PK01250.1, PK01252.1, PK01255.1_2, PK01298.2, PK01303.1_3, PK01303.1_5, PK01303.2_2,
PK01303.2_3, PK01343.2_2, PK01375.1, PK01383.1, PK01383.2, PK01388.12, PK01417.1_4, PK01417.2_4, PK01421.1_2, PK01455.1_2, PK01467.1_2, PK01467.2_2, PK01502.2_2, PK01509.1, PK01516.2, PK01524.1, PK01524.1_2, PK01524.4, PK01528.1, PK01602.1, PK01607.1, PK01609.1, PK01628.1_2, PK01628.1_3, PK01656.1_2,
PK01656.2_2, PK01656.4, PK01665.4, PK01683.1, PK01688.1, PK01708.1_2, PK01720.1_4, PK01722.1_3, PK01781.2, PK01786.1, PK01786.1_3, PK01786.1_7, PK01838.1, PK01851.1, PK01860.1, PK01896.1, PK01896.1_2, PK01937.1, PK01943.1, PK01955.1, PK01994.2, PK01994.2_2, PK02040.2, PK02042.1_3, PK02042.1_4,
PK02046.1_2, PK02067.2, PK02129.3, PK02134.1, PK02163.3, PK02204.1_2, PK02204.1_3, PK02237.1_2, PK02249.2, PK02249.3, PK02276.1, PK02296.3, PK02296.3_2, PK02352.1_2, PK02367.1_2, PK02380.3, PK02383.2, PK02383.2_2, PK02409.1, PK02411.1, PK02411.1_2, PK02461.1_2, PK02470.1_2, PK02496.1_3, PK02496.2,
PK02496.4_2, PK02496.6, PK02496.7, PK02506.1_3, PK02550.1_2, PK02576.1, PK02598.1_4, PK02601.1, PK02671.1, PK02671.1_2, PK02677.2_123, PK02684.1_2, PK02684.1_3, PK02684.2, PK02684.3, PK02710.2_4, PK02723.3_2, PK02764.1, PK02774.1_2, PK02774.1_3, PK02796.1_2, PK02823.1, PK02840.2, PK02840.2_2, PK02845.1,
PK02848.2, PK02850.1, PK02850.1_2, PK02916.1, PK02980.1_2, PK02980.2_3, PK02984.1, PK02985.1_5, PK02987.2_230, PK02987.2_249, PK02987.2_251, PK02987.2_89, PK02987.4_273, PK02987.4_292, PK02987.4_296, PK02987.4_99, PK02999.1_2, PK02999.1_3, PK02999.2, PK03017.1, PK03017.1_2, PK03055.1, PK03074.1, PK03074.2, PK03090.1,
PK03090.1_3, PK03105.1_3, PK03108.1, PK03108.2, PK03108.2_2, PK03108.2_3, PK03125.1, PK03156.1, PK03168.3_2, PK03182.1, PK03227.1, PK03230.1_5, PK03239.1_4, PK03239.2_3, PK03239.2_4, PK03239.3_3, PK03239.3_4, PK03246.2, PK03281.1, PK03306.1, PK03306.1_2, PK03321.1, PK03337.1, PK03361.1, PK03374.3,
PK03426.1, PK03477.1_3, PK03530.1_2, PK03530.1_3, PK03530.2_2, PK03546.1_4, PK03564.1, PK03573.1, PK03586.3, PK03618.1_2, PK03618.1_6, PK03658.1, PK03674.1, PK03722.2, PK03802.1, PK03802.1_3, PK03811.1_2, PK03822.1, PK03825.1, PK03836.1_5, PK03846.2_3, PK03898.1, PK03898.2, PK03905.1, PK03914.1,
PK03914.1_2, PK03947.1, PK03964.1, PK03964.1_2, PK03987.1_2, PK03987.2, PK03999.4, PK03999.4_2, PK04029.1, PK04029.1_3, PK04029.2, PK04029.2_3, PK04068.1_4, PK04068.2_2, PK04090.2_2, PK04206.1, PK04218.1_2, PK04223.1, PK04236.1_2, PK04248.1, PK04256.14, PK04256.5_4, PK04333.1, PK04336.3_2, PK04374.1_2,
PK04374.2_2, PK04374.3, PK04384.1_2, PK04384.1_4, PK04384.3_2, PK04384.3_3, PK04396.1_2, PK04396.3, PK04396.3_2, PK04408.1_3, PK04437.1_13, PK04498.1, PK04564.2, PK04568.1_5, PK04576.1, PK04576.1_2, PK04576.1_3, PK04612.1_3, PK04614.1, PK04633.1_3, PK04637.1_5, PK04649.1, PK04658.1_4, PK04695.1_4, PK04695.3,
PK04701.1, PK04708.1, PK04708.1_2, PK04783.2, PK04836.1, PK04836.2, PK04844.4, PK04844.6, PK04855.1_2, PK04855.2, PK04855.2_2, PK04861.6, PK04861.6_2, PK04864.1_3, PK04918.1_4, PK04919.2_2, PK04921.1_2, PK04929.3, PK04997.1_2, PK04997.1_3, PK05003.2_3, PK05025.1, PK05075.1_2, PK05088.1, PK05094.3_5,
PK05121.2, PK05121.3, PK05121.3_2, PK05128.1, PK05128.1_3, PK05128.2, PK05128.2_2, PK05129.1, PK05134.2, PK05146.1, PK05146.2, PK05150.1, PK05171.1_2, PK05221.1_3, PK05231.1, PK05255.1, PK05260.1_2, PK05264.1_3, PK05285.1, PK05352.1, PK05352.1_2, PK05362.1, PK05362.1_6, PK05362.3, PK05444.1,
PK05444.1_2, PK05444.2, PK05447.1, PK05447.1_2, PK05447.1_3, PK05464.1, PK05466.1_4, PK05515.1, PK05515.1_2, PK05533.1, PK05533.2_2, PK05533.6, PK05542.1, PK05555.6, PK05555.6_2, PK05561.1, PK05566.2, PK05568.1, PK05606.1, PK05612.1, PK05612.3, PK05612.5, PK05665.1, PK05679.5, PK05682.2,
PK05683.1, PK05777.1_3, PK05797.1, PK05804.1, PK05881.1, PK05897.1, PK05912.1_2, PK05917.1, PK05990.1, PK06019.1, PK06019.1_2, PK06049.1, PK06049.1_2, PK06059.1, PK06065.1, PK06129.3, PK06188.1_3, PK06229.1, PK06229.1_2, PK06269.1_4, PK06270.1_4, PK06286.1_2, PK06286.2_2, PK06291.1, PK06295.1,
PK06295.1_2, PK06300.2_2, PK06304.1, PK06310.2_2, PK06316.1, PK06332.2, PK06333.1, PK06358.1, PK06387.1_4, PK06387.1_5, PK06407.1_4, PK06407.2, PK06407.2_2, PK06433.1, PK06444.1_2, PK06536.1_6, PK06550.2, PK06609.1, PK06614.4_20, PK06614.4_33, PK06623.1, PK06645.1, PK06691.1, PK06691.2, PK06695.1,
PK06703.1_2, PK06703.2, PK06716.1, PK06726.1_4, PK06741.1_3, PK06752.3_3, PK06768.1, PK06773.1_2, PK06798.1, PK06798.4, PK06808.1_2, PK06892.1_2, PK06892.2_2, PK06912.1, PK06912.1_2, PK06988.1, PK06988.2, PK06988.3, PK06998.1_2, PK07003.1_2, PK07010.1_2, PK07014.1_2, PK07014.2_2, PK07040.1_10, PK07040.2_6,
PK07121.1, PK07216.1_3, PK07216.1_4, PK07216.2, PK07216.2_2, PK07221.1_3, PK07222.2, PK07222.2_2, PK07249.1, PK07249.1_2, PK07258.1, PK07271.1, PK07271.1_2, PK07277.2, PK07282.1, PK07282.1_2, PK07286.1, PK07286.2, PK07289.2, PK07318.1_3, PK07329.1, PK07329.1_2, PK07351.1_2, PK07375.1, PK07375.1_4,
PK07375.1_5, PK07377.1_2, PK07385.1, PK07412.1_2, PK07515.1, PK07575.1, PK07592.1_4, PK07592.2_4, PK07596.1_2, PK07599.2, PK07664.1, PK07664.1_2, PK07681.1, PK07681.1_2, PK07684.2, PK07767.1_4, PK07767.1_5, PK07767.2_3, PK07767.2_4, PK07784.1, PK07811.3, PK07811.3_2, PK07859.1, PK07910.1, PK07915.1,
PK07915.1_2, PK07921.1, PK07931.1, PK07938.4, PK08006.1_2, PK08006.1_3, PK08006.2, PK08006.2_2, PK08031.1_3, PK08032.1_2, PK08036.1_4, PK08055.1_3, PK08083.1_3, PK08083.2_2, PK08119.1, PK08134.2, PK08134.2_2, PK08136.1, PK08168.2_2, PK08168.2_3, PK08168.2_6, PK08168.2_8, PK08174.1_2, PK08204.1, PK08210.1_2,
PK08210.1_3, PK08218.1, PK08249.1, PK08249.1_2, PK08266.1_2, PK08269.1, PK08269.1_4, PK08290.1_3, PK08343.1_2, PK08371.1_2, PK08412.1_3, PK08420.1_2, PK08420.2_2, PK08434.1, PK08434.2, PK08475.1, PK08475.1_2, PK08478.1, PK08509.1, PK08526.1_2, PK08570.1, PK08590.1, PK08590.1_2, PK08590.1_3, PK08617.1,
PK08623.2, PK08664.1_2, PK08668.1_2, PK08670.1, PK08691.1_26, PK08691.1_39, PK08693.1, PK08722.1, PK08762.1_2, PK08781.1_4, PK08783.2, PK08796.1_2, PK08806.1_3, PK08806.1_5, PK08880.1, PK08880.1_4, PK08880.2, PK08880.2_4, PK08910.1_2, PK08910.1_3, PK08929.1_2, PK08972.1, PK09014.1, PK09057.1_2, PK09083.1_2,
PK09085.1_2, PK09101.1, PK09121.1_4, PK09121.2, PK09123.1, PK09131.1, PK09211.1_2, PK09239.1, PK09251.1_3, PK09253.1_2, PK09267.2, PK09276.1, PK09276.1_2, PK09306.1_15, PK09306.1_2, PK09318.1_2, PK09337.1_2, PK09337.2_2, PK09380.1, PK09387.1, PK09394.1, PK09603.1, PK09664.1_3, PK09664.3, PK09728.1,
PK09797.1, PK09833.1_3, PK09857.1_15, PK09862.1_3, PK09862.2_2, PK09900.2, PK09900.2_2, PK09908.1, PK09917.1, PK09917.1_2, PK09947.1_4, PK09952.2_2, PK09952.2_3, PK09970.1, PK09981.1, PK10023.1_2, PK10024.1_5, PK10024.1_6, PK10040.1_4, PK10130.1, PK10130.1_2, PK10135.1_2, PK10159.1, PK10198.1_4, PK10198.4_3,
PK10208.1, PK10222.1, PK10222.1_2, PK10223.1_2, PK10240.1, PK10255.4, PK10271.2_2, PK10313.1, PK10332.1, PK10334.1, PK10340.1, PK10360.2_2, PK10400.1, PK10413.1, PK10413.2, PK10436.1, PK10466.1, PK10545.1_2, PK10545.1_3, PK10545.2, PK10545.2_2, PK10592.1, PK10602.1_2, PK10654.1_3, PK10675.1,
PK10676.2_4, PK10682.1_5, PK10693.1, PK10713.1, PK10767.1_5, PK10767.3_2, PK10769.1_2, PK10782.1, PK10827.1_2, PK10836.8_2, PK10877.1_2, PK10877.2_2, PK10899.1, PK10899.1_3, PK10953.1_3, PK10953.2_2, PK10987.2, PK11054.1, PK11073.1_2, PK11089.1_3, PK11121.1, PK11121.1_2, PK11147.1_3, PK11170.2, PK11170.3,
PK11173.1_2, PK11185.1_2, PK11186.1, PK11186.1_2, PK11213.1_5, PK11228.2, PK11234.1, PK11234.1_2, PK11274.1_3, PK11308.1, PK11413.1, PK11422.1, PK11453.1, PK11460.1, PK11469.1_2, PK11484.1, PK11496.2, PK11548.1, PK11626.1_2, PK11661.1, PK11725.1, PK11743.1, PK11745.1, PK11763.1_2, PK11771.2_4,
PK11776.1_2, PK11781.1_2, PK11781.2, PK11795.1, PK11801.4_3, PK11801.4_4, PK11831.2, PK11843.3_2, PK11843.5_2, PK11845.6_4, PK11846.1_3, PK11852.1_2, PK11882.1, PK11882.1_2, PK11882.2, PK11902.1_2, PK11902.1_6, PK11902.2_2, PK11902.2_5, PK11903.1, PK11906.1_2, PK11924.1, PK11924.1_2, PK11940.1, PK11940.2,
PK11942.1_2, PK11951.1, PK11951.2, PK11958.1, PK11963.1_3, PK11965.1_2, PK11965.2_2, PK11965.3_2, PK11992.1_3, PK12001.1_3, PK12059.1_2, PK12059.2, PK12083.1, PK12083.1_5, PK12132.11, PK12141.1, PK12172.1_3, PK12179.2, PK12264.1_7, PK12264.2_7, PK12271.1_6, PK12301.1_5, PK12310.1, PK12328.1, PK12364.1,
PK12364.2, PK12382.1, PK12405.1_2, PK12405.1_3, PK12421.1, PK12426.1_2, PK12462.1, PK12462.1_2, PK12462.2, PK12472.1, PK12481.1, PK12547.1, PK12550.1, PK12550.1_2, PK12560.1, PK12567.1_10, PK12603.1, PK12603.1_2, PK12629.1_3, PK12631.1, PK12631.4, PK12641.2, PK12641.2_2, PK12648.1, PK12658.1_5,
PK12658.1_6, PK12688.1_2, PK12734.1_2, PK12734.1_3, PK12759.1_2, PK12760.1, PK12781.2, PK12782.1_2, PK12782.1_5, PK12853.1_2, PK12862.1_2, PK12875.2, PK12890.1, PK12910.1, PK12910.1_2, PK12912.7, PK12927.1_2, PK12929.1_2, PK12931.1_2, PK13035.4, PK13064.2_2, PK13064.3_3, PK13070.1, PK13070.1_2, PK13070.2,
PK13070.2_2, PK13136.6, PK13158.1, PK13158.1_2, PK13232.1, PK13255.1, PK13270.1, PK13287.1, PK13301.1, PK13471.1_2, PK13471.1_3, PK13497.1_2, PK13548.2_3, PK13548.3_3, PK13566.4, PK13581.1_4, PK13584.1_2, PK13634.2, PK13634.2_2, PK13637.1_3, PK13645.1, PK13645.2, PK13660.1, PK13668.1, PK13684.3_2,
PK13731.1, PK13742.1, PK13762.2_4, PK13766.1_2, PK13786.1, PK13820.3, PK13846.1_2, PK13846.1_3, PK13848.1_2, PK13848.1_3, PK13864.1_2, PK13864.2_3, PK13878.1, PK13914.3, PK13925.2, PK13948.1_2, PK13952.1_4, PK13954.1_2, PK13954.2, PK13970.1, PK14011.2, PK14011.5, PK14059.1, PK14106.1_2, PK14117.1_2,
PK14117.1_3, PK14126.1, PK14137.1_2, PK14177.2, PK14177.2_2, PK14188.1, PK14200.1, PK14219.1, PK14219.1_2, PK14250.1_5, PK14287.1_2, PK14287.1_3, PK14297.2_2, PK14308.1_2, PK14393.1_4, PK14393.3_2, PK14398.1_2, PK14401.1, PK14495.1, PK14513.1, PK14537.1, PK14556.1_3, PK14571.1, PK14593.1, PK14602.2,
PK14603.1, PK14616.1, PK14625.1_3, PK14625.1_5, PK14675.1, PK14692.1_2, PK14692.1_3, PK14696.1_3, PK14726.3, PK14754.1, PK14764.1, PK14797.1, PK14797.2, PK14870.1, PK14889.1, PK14922.1, PK14922.1_2, PK14938.1, PK14947.1, PK14947.1_3, PK14953.1, PK14953.1_2, PK14953.1_3, PK15007.1, PK15013.1,
PK15045.1, PK15060.1, PK15077.1, PK15078.1_3, PK15078.1_4, PK15092.7, PK15099.1_5, PK15121.1, PK15210.1_2, PK15228.2, PK15238.1_4, PK15270.1_2, PK15270.1_3, PK15287.1_2, PK15290.1, PK15297.1, PK15318.1, PK15329.1_3, PK15360.1_2, PK15460.1_2, PK15462.2, PK15484.1, PK15492.2, PK15503.1, PK15521.1_2,
PK15536.1, PK15557.1, PK15582.2_3, PK15582.2_4, PK15629.1_2, PK15629.3_3, PK15707.2, PK15707.2_2, PK15780.1, PK15780.2, PK15787.1_2, PK15821.1_2, PK15821.1_3, PK15892.1_4, PK15908.1_2, PK15908.1_3, PK15910.1, PK15950.1, PK15958.1, PK15976.1, PK16043.1, PK16079.1, PK16079.2, PK16090.1_2, PK16105.1,
PK16109.1_2, PK16119.1, PK16147.1_3, PK16156.1, PK16164.1_2, PK16173.1, PK16191.1_3, PK16191.1_4, PK16221.1, PK16250.2_23, PK16250.2_30, PK16250.2_46, PK16266.1_2, PK16275.1, PK16275.1_2, PK16283.1, PK16299.1_262, PK16299.1_38, PK16299.1_41, PK16416.1, PK16428.1_2, PK16457.1_3, PK16457.2_3, PK16554.1_2, PK16572.1_2,
PK16572.2, PK16574.1, PK16574.1_2, PK16595.2, PK16608.1_3, PK16638.1, PK16697.1, PK16698.1_2, PK16708.2_2, PK16708.3_2, PK16727.3_3, PK16757.1_3, PK16772.14_5, PK16800.1, PK16800.1_2, PK16814.1_3, PK16851.1, PK16881.1, PK16886.1_3, PK16886.2, PK16917.1_2, PK16917.1_4, PK16917.2, PK16917.2_3, PK16930.1,
PK16987.1_3, PK17016.1_2, PK17016.1_3, PK17026.2_5, PK17026.3_2, PK17039.1, PK17042.1_2, PK17042.1_4, PK17114.3, PK17149.1, PK17214.3_2, PK17220.1, PK17256.1, PK17271.1_4, PK17276.1_2, PK17298.1, PK17310.1, PK17314.1_2, PK17314.2_2, PK17327.1_2, PK17354.1_3, PK17360.1, PK17367.1_5, PK17369.1_2, PK17388.1,
PK17388.1_2, PK17428.1, PK17458.2, PK17476.1_3, PK17493.1_4, PK17493.1_5, PK17496.1_2, PK17497.1, PK17514.1_3, PK17524.1_2, PK17524.1_3, PK17524.2_2, PK17542.1_4, PK17599.1_2, PK17701.1, PK17704.1_5, PK17763.1, PK17785.1, PK17790.1, PK17825.1, PK17825.2, PK17832.1_4, PK17854.1, PK17862.1_2, PK17888.1_2,
PK17888.1_4, PK17888.2, PK17888.2_2, PK17905.1, PK17927.1, PK17927.2, PK17943.1, PK17962.1_5, PK17978.1, PK17978.1_2, PK17994.1_3, PK18016.1_3, PK18018.2_6, PK18018.2_7, PK18054.1, PK18056.1, PK18056.1_2, PK18109.1, PK18146.1, PK18179.1, PK18180.1, PK18243.1, PK18269.1, PK18399.1_3, PK18424.3_8,
PK18467.1, PK18471.1_2, PK18485.1, PK18532.1, PK18532.1_2, PK18564.1, PK18593.1, PK18593.2, PK18734.1_2, PK18739.2_2, PK18781.1_2, PK18829.1, PK18838.1_2, PK18838.1_3, PK18838.1_4, PK18905.1, PK18938.1, PK18958.1_2, PK18964.1, PK19030.1, PK19047.1, PK19047.1_2, PK19072.1_2, PK19072.2_2, PK19145.1_12,
PK19145.1_13, PK19145.2_3, PK19164.1_3, PK19164.2_3, PK19181.2, PK19210.1, PK19229.1_4, PK19229.1_6, PK19230.1_5, PK19255.3, PK19275.1, PK19283.1_2, PK19303.1, PK19319.1_3, PK19329.1, PK19338.1, PK19409.1_2, PK19447.1_2, PK19482.1, PK19485.1, PK19501.2, PK19501.2_2, PK19559.1_3, PK19590.1_2, PK19590.1_3,
PK19669.1, PK19721.1_3, PK19736.1_2, PK19736.1_3, PK19737.1, PK19740.1, PK19851.1_2, PK19962.1, PK19965.1, PK19965.1_2, PK19984.1_2, PK20073.1, PK20073.1_2, PK20082.1, PK20095.1_2, PK20128.1_4, PK20137.1, PK20141.1, PK20174.1_2, PK20184.1, PK20210.1, PK20288.1, PK20288.1_2, PK20322.1, PK20340.1,
PK20340.2, PK20375.1, PK20375.1_2, PK20408.1, PK20418.1, PK20418.1_2, PK20470.1, PK20485.1_2, PK20494.1, PK20494.1_2, PK20504.1, PK20504.2, PK20550.1, PK20552.1, PK20581.1, PK20595.1, PK20599.1, PK20599.2, PK20599.2_2, PK20617.1_4, PK20662.1, PK20688.1_2, PK20698.1_3, PK20717.4_4, PK20717.5_7,
PK20719.1_2, PK20738.1_2, PK20746.1, PK20768.1_2, PK20780.1, PK20799.1, PK20819.1, PK20841.1_3, PK20879.1, PK20971.1_2, PK20971.1_3, PK20983.1_2, PK21045.1, PK21109.1, PK21123.3, PK21187.1, PK21188.3, PK21196.1_2, PK21196.1_3, PK21296.2_2, PK21296.2_3, PK21342.1, PK21345.1_2, PK21345.1_3, PK21365.1,
PK21592.1, PK21601.1, PK21601.1_2, PK21633.1, PK21648.1_2, PK21704.1, PK21724.1_2, PK21750.1_2, PK21750.1_4, PK21771.1, PK21799.1_2, PK21904.1, PK21926.1, PK21970.1_2, PK21976.1_5, PK22004.1_2, PK22009.1_2, PK22019.1_3, PK22030.1_6, PK22030.1_7, PK22040.1, PK22085.1, PK22109.1_4, PK22110.1, PK22110.1_2,
PK22202.1, PK22230.1, PK22244.1_4, PK22254.1, PK22274.1, PK22277.1, PK22296.1_4, PK22308.1_4, PK22348.1, PK22389.1, PK22389.2, PK22404.1, PK22404.1_2, PK22422.1, PK22454.1_2, PK22508.1_5, PK22553.1, PK22565.1_2, PK22592.1, PK22592.1_3, PK22625.1, PK22626.1, PK22641.1_2, PK22650.1_3, PK22677.1,
PK22688.1_3, PK22697.1_4, PK22702.1, PK22750.1, PK22750.1_2, PK22806.1, PK22836.1, PK22916.1_2, PK22956.1, PK22989.1, PK23007.2_2, PK23013.1, PK23015.1, PK23015.1_2, PK23039.1, PK23085.1, PK23116.1, PK23162.1_2, PK23168.1, PK23176.1, PK23224.1_2, PK23236.1_2, PK23241.1_7, PK23270.1_2, PK23283.1,
PK23286.2_2, PK23289.1, PK23289.1_2, PK23319.1, PK23363.2, PK23379.1, PK23379.1_2, PK23387.1_2, PK23409.1, PK23409.1_3, PK23448.1, PK23471.1_2, PK23495.1, PK23495.1_2, PK23498.1, PK23498.1_2, PK23498.1_3, PK23513.2, PK23513.2_2, PK23579.1, PK23586.1, PK23632.1, PK23707.1, PK23739.1, PK23785.1,
PK23812.1, PK23812.1_2, PK23838.1, PK23861.1, PK23862.1_2, PK23904.1, PK23924.1, PK23963.4, PK23967.1, PK23973.1_3, PK23992.1, PK24009.1, PK24059.1, PK24073.1_5, PK24073.1_6, PK24144.1_2, PK24165.1, PK24196.1, PK24210.1_4, PK24255.1_5, PK24342.1_3, PK24364.1_2, PK24435.1_2, PK24522.1, PK24522.1_2,
PK24577.1, PK24608.1_2, PK24632.1, PK24633.1_3, PK24651.1, PK24654.1, PK24674.1_6, PK24680.1, PK24680.1_2, PK24685.1, PK24700.1, PK24700.1_2, PK24758.1, PK24758.1_2, PK24767.1, PK24784.1, PK24899.1_2, PK24920.1_3, PK24941.1_3, PK24941.2, PK25007.1_2, PK25013.1, PK25044.1_2, PK25149.1_4, PK25157.1_2,
PK25157.1_3, PK25167.1_2, PK25230.1_2, PK25243.1_2, PK25282.1, PK25282.2, PK25337.1_3, PK25337.1_4, PK25352.1, PK25415.1_2, PK25415.1_3, PK25479.1, PK25523.1, PK25575.1, PK25587.1, PK25626.1, PK25626.1_2, PK25627.1, PK25686.3, PK25720.1_3, PK25797.1, PK25797.1_2, PK25817.1_2, PK25856.1, PK25867.1_2,
PK25941.1, PK25941.1_2, PK25971.1_4, PK26056.1, PK26067.1_2, PK26110.1, PK26144.1_3, PK26144.1_5, PK26189.1, PK26189.1_2, PK26204.1, PK26246.1, PK26247.1_3, PK26253.1, PK26253.1_2, PK26292.1_2, PK26338.3, PK26339.1, PK26349.1, PK26364.1, PK26364.1_4, PK26369.1_3, PK26493.1, PK26499.1_2, PK26563.1,
PK26563.1_2, PK26734.1, PK26734.1_2, PK26747.1, PK26754.1, PK26775.1_3, PK26791.1, PK26791.1_2, PK26834.2, PK26856.1, PK26856.1_2, PK26865.1, PK26871.1, PK26871.2, PK26879.2, PK26879.2_2, PK26915.1_2, PK26928.1_3, PK26975.1, PK26992.1, PK26994.1_2, PK27070.1_10, PK27070.1_106, PK27070.1_126, PK27070.1_127,
PK27070.1_14, PK27070.1_161, PK27070.1_170, PK27070.1_196, PK27070.1_199, PK27070.1_215, PK27070.1_217, PK27070.1_218, PK27070.1_234, PK27070.1_235, PK27070.1_236, PK27070.1_241, PK27070.1_250, PK27070.1_254, PK27070.1_258, PK27070.1_264, PK27070.1_267, PK27070.1_308, PK27070.1_309, PK27070.1_325, PK27070.1_328, PK27070.1_333, PK27070.1_36, PK27070.1_367, PK27070.1_377,
PK27070.1_401, PK27070.1_404, PK27070.1_407, PK27070.1_414, PK27070.1_418, PK27070.1_422, PK27070.1_477, PK27070.1_486, PK27070.1_502, PK27070.1_504, PK27070.1_506, PK27070.1_522, PK27070.1_531, PK27070.1_534, PK27070.1_57, PK27070.1_572, PK27070.1_574, PK27070.1_58, PK27070.1_593, PK27070.1_60, PK27070.1_602, PK27070.1_608, PK27070.1_63, PK27070.1_69, PK27070.1_71,
PK27070.1_93, PK27094.1, PK27112.1_4, PK27180.1, PK27192.1, PK27222.1_3, PK27253.1, PK27314.1_2, PK27368.1_3, PK27373.1_2, PK27373.1_3, PK27405.1, PK27416.2, PK27438.1_4, PK27529.1, PK27543.1, PK27574.1, PK27574.1_2, PK27579.1, PK27591.1, PK27591.1_2, PK27615.1_2, PK27621.1, PK27657.1, PK27671.1_2,
PK27673.1, PK27695.1, PK27730.1, PK27842.1_2, PK27866.1, PK27917.1, PK27981.1, PK28006.1, PK28024.1, PK28049.1, PK28084.1_3, PK28168.1_3, PK28213.1, PK28221.1, PK28221.1_2, PK28232.1, PK28232.1_2, PK28368.1, PK28418.1_22, PK28418.1_8, PK28509.1_3, PK28535.1, PK28538.1, PK28689.1, PK28689.1_2,
PK28822.2, PK28917.1, PK28919.1, PK28919.1_2, PK28950.1_2, PK28995.1_5, PK29013.1, PK29036.1_4, PK29061.1_3, PK29067.1, PK29067.1_2, PK29067.1_3, PK29067.1_5, PK29113.1, PK29173.1, PK29221.1_2, PK29246.1, PK29261.1_3, PK29311.1_2, PK29311.1_3, PK29333.1, PK29351.1, PK29352.1, PK29488.1, PK29545.1,
PK29545.1_2, PK29546.1_2, PK29546.1_3, PK29660.1_2, PK29734.1, PK29857.1_2, PK29875.1_2
